Inorganic Ion Transport and Metabolism in Geobacter bemidjiensis Bem
Subsystem of EMBL GEMs Geobacter bemidjiensis Bem, a genome-scale metabolic model of Geobacter bemidjiensis Bem. It holds 42 reactions and 40 genes.
The model file names no subsystems; reactions are grouped by the subsystem or pathway that their identifiers have in BiGG, VMH, KEGG or MetaCyc, so a group may be only a fragment of its pathway.

reaction | equation | compartment | EC | gene rule | PMID
CLt3_2pp: Chloride transport out via proton antiport (2:1) (periplasm) | H+ [cytosol] + 2 Chloride [periplasm] -> 2 Chloride [cytosol] + H+ [periplasm] | several | - | WP_012528731.1 | -
CU1Opp: Cuprous Oxidase (Cu+1) | 4 Cu+ + 4 H+ + O2 -> 4 Cu2+ + 2 H2O | periplasm | 1.16.3 | WP_012532436.1 | -
CU2abcpp: Copper (Cu+2) ABC transporter (periplasm) | ATP [cytosol] + Cu2+ [cytosol] + H2O [cytosol] -> ADP [cytosol] + H+ [cytosol] + Phosphate [cytosol] + Cu2+ [periplasm] | several | 3.6.3.4 | WP_012529661.1 | -
FDMO: FMNH2-dependent monooxygenase | Reduced FMN + Isethionic acid + O2 -> FMN + Glycolaldehyde + H+ + H2O + Sulfite | cytosol | 1.14.14.5 | - | -
FDMO2: FMNH2-dependent monooxygenase (methanesulfonate) | Reduced FMN + Methanesulfonate + O2 -> Formaldehyde + FMN + H+ + H2O + Sulfite | cytosol | 1.14.14.5 | - | -
FDMO3: FMNH2-dependent monooxygenase (ethanesulfonate) | Ethanesulfonate + Reduced FMN + O2 -> Acetaldehyde + FMN + H+ + H2O + Sulfite | cytosol | - | - | -
FDMO4: FMNH2-dependent monooxygenase (butanesulfonate) | Butanesulfonate + Reduced FMN + O2 -> Butanal + FMN + H+ + H2O + Sulfite | cytosol | 1.14.14.5 | - | -
FDMO6: FMNH2-dependent monooxygenase (sulfoacetate) | Reduced FMN + O2 + Sulfoacetate -> FMN + Glyoxylate + H+ + H2O + Sulfite | cytosol | - | - | -
FEENTERabcpp: Fe-enterobactin transport via ABC system (periplasm) | ATP [cytosol] + H2O [cytosol] + Fe-enterobactin [periplasm] -> ADP [cytosol] + Fe-enterobactin [cytosol] + H+ [cytosol] + Phosphate [cytosol] | several | 3.6.3.34 | - | -
FEENTERR1: Fe-enterobactin reduction (Fe(III)-unloading) | FADH2 + 2 Fe-enterobactin -> 2 Enterochelin + FAD + 2 Fe2+ + 2 H+ | cytosol | - | - | -
FE2t3pp: Iron (Fe+2) transport out via proton antiport (periplasm) | Fe2+ [cytosol] + H+ [periplasm] -> H+ [cytosol] + Fe2+ [periplasm] | several | - | WP_012532323.1 | -
FE2abcpp: Iron (II) transport via ABC system (periplasm) | ATP [cytosol] + H2O [cytosol] + Fe2+ [periplasm] -> ADP [cytosol] + Fe2+ [cytosol] + H+ [cytosol] + Phosphate [cytosol] | several | - | WP_012532087.1 or WP_012532435.1 | -
FEROpp: Ferroxidase | 4 Fe2+ + 4 H+ + O2 -> 4 Fe3+ + 2 H2O | periplasm | 1.16.3.1 | WP_012532436.1 | -
FEENTERtex: Enterochelin transport (secretion periplasm) | Enterochelin [periplasm] + H+ [periplasm] -> H+ [cytosol] + Enterochelin [extracellular space] | several | - | - | -
MG2tpp: Magnesium (+2) transport in via diffusion | Magnesium [periplasm] -> Magnesium [cytosol] | several | - | WP_012528458.1 | -
MG2uabcpp: Magnesium (Mg+2) ABC transporter (ubtake, periplasm) | ATP [cytosol] + H2O [cytosol] + Magnesium [periplasm] -> ADP [cytosol] + H+ [cytosol] + Magnesium [cytosol] + Phosphate [cytosol] | several | 3.6.3.2 | WP_012530671.1 or WP_083770312.1 | -
MOBDabcpp: Molybdate transport via ABC system (periplasm) | ATP [cytosol] + H2O [cytosol] + Molybdate [periplasm] -> ADP [cytosol] + H+ [cytosol] + Molybdate [cytosol] + Phosphate [cytosol] | several | 3.6.3.29 | (WP_012531040.1 and WP_012531041.1 and WP_012531042.1) or (WP_012530155.1 and WP_012530169.1 and WP_012530170.1 and WP_012530171.1) | -
N2Otpp: Nitrious oxide transport (diffusion) | Nitrous oxide [periplasm] <-> Nitrous oxide [cytosol] | several | - | none (spontaneous) | -
NAt3_2pp: Sodium proton antiporter (H:NA is 2) (periplasm) | Sodium [cytosol] + 2 H+ [periplasm] -> 2 H+ [cytosol] + Sodium [periplasm] | several | - | WP_012531771.1 | -
NAt3pp: Sodium transport out via proton antiport (cytoplasm to periplasm) | Sodium [cytosol] + H+ [periplasm] -> H+ [cytosol] + Sodium [periplasm] | several | - | WP_012532320.1 or WP_083770237.1 | -
NH4tpp: Ammonia reversible transport (periplasm) | Ammonium [periplasm] <-> Ammonium [cytosol] | several | - | none (spontaneous) | -
NO2t2rpp: Nitrite transport in via proton symport, reversible (periplasm) | H+ [periplasm] + Nitrite [periplasm] <-> H+ [cytosol] + Nitrite [cytosol] | several | - | WP_012532035.1 | -
NOtpp: NO transport (diffusion) | Nitric oxide [periplasm] <-> Nitric oxide [cytosol] | several | - | none (spontaneous) | -
O2tpp: O2 transport via diffusion (periplasm) | O2 [periplasm] <-> O2 [cytosol] | several | - | none (spontaneous) | -
PIt2rpp: Phosphate reversible transport via symport (periplasm) | H+ [periplasm] + Phosphate [periplasm] <-> H+ [cytosol] + Phosphate [cytosol] | several | - | WP_012532209.1 | -
PIuabcpp: Phosphate transport via ABC system (uptake, periplasm) | ATP [cytosol] + H2O [cytosol] + Phosphate [periplasm] -> ADP [cytosol] + H+ [cytosol] + 2 Phosphate [cytosol] | several | 3.6.3.27 | WP_012530142.1 and WP_012530150.1 and WP_012530151.1 and WP_012530152.1 | -
SULabcpp: Sulfate transport via ABC system (periplasm) | ATP [cytosol] + H2O [cytosol] + Sulfate [periplasm] -> ADP [cytosol] + H+ [cytosol] + Phosphate [cytosol] + Sulfate [cytosol] | several | 3.6.3.25 | WP_012530155.1 and WP_012530169.1 and WP_012530170.1 and WP_012530171.1 | -
TSULabcpp: Thiosulfate transport via ABC system (periplasm) | ATP [cytosol] + H2O [cytosol] + Thiosulfate [periplasm] -> ADP [cytosol] + H+ [cytosol] + Phosphate [cytosol] + Thiosulfate [cytosol] | several | 3.6.3.25 | WP_012530155.1 and WP_012530169.1 and WP_012530170.1 and WP_012530171.1 | -
CD2t3pp: Cadmium (Cd+2) transport out via proton antiport (periplasm) | Cadmium [cytosol] + H+ [periplasm] -> H+ [cytosol] + Cadmium [periplasm] | several | - | WP_012532323.1 | -
CD2tpp: Cadmium (+2) transport in via permease (no H+) | Cadmium [periplasm] -> Cadmium [cytosol] | several | - | - | -
Cobalt2abcppI: Cobalt II transport via ABC system periplasm I | ATP [cytosol] + H2O [cytosol] + Co2+ [periplasm] -> ADP [cytosol] + Co2+ [cytosol] + H+ [cytosol] + Phosphate [cytosol] | several | - | WP_012532233.1 and WP_012532234.1 and WP_012532236.1 and WP_041263442.1 | -
COBALT2t3pp: Cobalt (Co+2) transport out via proton antiport (periplasm) | Co2+ [cytosol] + H+ [periplasm] -> H+ [cytosol] + Co2+ [periplasm] | several | - | WP_012532323.1 | -
COBALT2tpp: Cobalt transport in via permease (no H+) | Co2+ [periplasm] -> Co2+ [cytosol] | several | - | WP_012528458.1 | -
Kt2pp: Potassium transport in via proton symport (periplasm) | H+ [periplasm] + Potassium [periplasm] -> H+ [cytosol] + Potassium [cytosol] | several | - | WP_012528966.1 or WP_012532080.1 or WP_012532222.1 | -
Kt3pp: Potassium transport out via proton antiport (periplasm) | Potassium [cytosol] + H+ [periplasm] -> H+ [cytosol] + Potassium [periplasm] | several | - | WP_012528941.1 or WP_012530670.1 or WP_012532320.1 | -
MN2t3pp: Manganese (Mn+2) transport out via proton antiport (periplasm) | Mn2+ [cytosol] + H+ [periplasm] -> H+ [cytosol] + Mn2+ [periplasm] | several | - | WP_012532323.1 | -
MNabc_1: Manganese Mn2 transport via ABC system periplasm | ATP [cytosol] + H2O [cytosol] + Mn2+ [periplasm] -> ADP [cytosol] + H+ [cytosol] + Mn2+ [cytosol] + Phosphate [cytosol] | several | 3.6.3.35 | WP_012531961.1 and WP_012531962.1 and WP_012531963.1 | -
NI2t3pp: Nickle (Ni+2) transport out via proton antiport (periplasm) | Nickel [cytosol] + H+ [periplasm] -> H+ [cytosol] + Nickel [periplasm] | several | - | WP_012532323.1 | -
NI2tpp: Nickel (+2) transport in via permease (no H+) | Nickel [periplasm] -> Nickel [cytosol] | several | - | WP_012528458.1 | -
NI2uabcpp: Nickel transport via ABC system (uptake, periplasm) | ATP [cytosol] + H2O [cytosol] + Nickel [periplasm] -> ADP [cytosol] + H+ [cytosol] + Nickel [cytosol] + Phosphate [cytosol] | several | 3.6.3.24 | WP_012530656.1 and WP_012530657.1 and WP_012530658.1 | -
ZN2t3pp: Zinc (Zn+2) transport out via proton antiport (periplasm) | Zinc [cytosol] + H+ [periplasm] -> H+ [cytosol] + Zinc [periplasm] | several | - | WP_012532323.1 | -
ZNabcpp: Zinc (Zn+2) transport via ABC system (periplasm) | ATP [cytosol] + H2O [cytosol] + Zinc [periplasm] -> ADP [cytosol] + H+ [cytosol] + Phosphate [cytosol] + Zinc [cytosol] | several | 3.6.3.5 | WP_012531961.1 and WP_012531962.1 and WP_012531963.1 | -

Genes: WP_012532323.1, WP_012528731.1, WP_012532233.1, WP_012532234.1, WP_012532236.1, WP_041263442.1, WP_012528458.1, WP_012532436.1, WP_012529661.1, WP_012532087.1, WP_012532435.1, WP_012528966.1, WP_012532080.1, WP_012532222.1, WP_012528941.1, WP_012530670.1, WP_012532320.1, WP_012530671.1, WP_083770312.1, WP_012531961.1, WP_012531962.1, WP_012531963.1, WP_012531040.1, WP_012531041.1, WP_012531042.1, WP_012530155.1, WP_012530169.1, WP_012530170.1, WP_012530171.1, WP_012531771.1, WP_083770237.1, WP_012530656.1, WP_012530657.1, WP_012530658.1, WP_012532035.1, WP_012532209.1, WP_012530142.1, WP_012530150.1, WP_012530151.1, WP_012530152.1